Organism: Micrococcus luteus NCTC 2665, genome GCF_000023205.1 (Actinomycetota); 2 of 24 orthologous groups of one pathway present.

- CysG, Uroporphyrinogen-III C-methyltransferase (COG0007; EC 2.1.1.107): MLUT_RS16530 (WP_010078842.1, 422 aa)
  uroporphyrinogen III + 2 S-adenosyl-L-methionine = precorrin-2 + 2 S-adenosyl-L-homocysteine + H(+)
- SirB, Sirohydrochlorin ferrochelatase (COG2138; EC 4.99.1.3): MLUT_RS16495 (WP_012750841.1, 249 aa)
  (1) Co-sirohydrochlorin + 2 H(+) = sirohydrochlorin + Co(2+). (2) Co-precorrin-2 + 3 H(+) = precorrin-2 + Co(2+)
Not found in this genome: CobF (COG2243), CobJ (COG1010), CobM (COG2875), CobK (COG2099), CobL (COG2241), CobL (COG2242), CobH (COG2082), CobB (COG1797), CobN (COG1429), CobT2 (COG4547), BtuR (COG2109), PduO (COG2096), CobQ (COG1492), CbiB (COG1270), CobY (COG2266), CobU (COG2087), CobS (COG0368), CbiK (COG4822), CbiG (COG2073), CbiD (COG1903), CobT (COG2038), CbiZ (COG1865)

Pathway or system: Cobalamine/B12 biosynthesis.
